# Cell cycle organisation > cell cycle control > cyclin-dependent regulation > cyclin-dependent protein kinase complex > scaffolding component CKS

Organism: Magnolia biondii
Source: MapMan bin assignment (PLAZA 5.0)

Genes assigned to this bin (3):
- MBI11_g44590_MAGBIO
- MBI16_g13165_MAGBIO
- MBI17_g16530_MAGBIO

Identifier: 13.1.1.2.8
Parent bin: Cell cycle organisation > cell cycle control > cyclin-dependent regulation > cyclin-dependent protein kinase complex
